NAD(+) biosynthesis in Sinocyclocheilus anshuiensis

Class: Cofactor biosynthesis. Proteins placed by automatic annotation (unreviewed entries).

Sub-pathway: nicotinamide D-ribonucleotide from 5-phospho-alpha-D-ribose 1-diphosphate and nicotinamide
Step 1 of 1: nicotinamide phosphoribosyltransferase (EC 2.4.2.12). Genes: LOC107656408 (A0A671K4F7), ENSSANG00000011778.1 (A0A671LSC3), LOC107658946 (A0A671T2J5), nampt2 (A0A671T575)
  beta-nicotinamide D-ribonucleotide + diphosphate = 5-phospho-alpha-D-ribose 1-diphosphate + nicotinamide + H(+) [RHEA:16149]

Sub-pathway: nicotinate D-ribonucleotide from nicotinate
Step 1 of 1: nicotinate phosphoribosyltransferase (EC 6.3.4.21). Genes: naprt (A0A671K2K5), LOC107669423 (A0A671KAX1)
  5-phospho-alpha-D-ribose 1-diphosphate + nicotinate + ATP + H2O = nicotinate beta-D-ribonucleotide + ADP + phosphate + diphosphate [RHEA:36163]

Sub-pathway: deamido-NAD(+) from nicotinate D-ribonucleotide
Step 1 of 1: nicotinate-nucleotide adenylyltransferase (EC 2.7.7.18); nicotinamide-nucleotide adenylyltransferase (EC 2.7.7.1). Genes: nmnat1 (A0A671L815), LOC107678925 (A0A671PGU6), nmnat2 (A0A671PY90), nmnat3 (A0A671QB63)
  nicotinate beta-D-ribonucleotide + ATP + H(+) = deamido-NAD(+) + diphosphate [RHEA:22860]
  beta-nicotinamide D-ribonucleotide + ATP + H(+) = diphosphate + NAD(+) [RHEA:21360]

Sub-pathway: NAD(+) from deamido-NAD(+) (L-Gln route)
Step 1 of 1: NAD(+) synthase (glutamine-hydrolyzing) (EC 6.3.5.1). Genes: LOC107679728 (A0A671K4L6), LOC107686870 (A0A671Q9F0)
  deamido-NAD(+) + L-glutamine + ATP + H2O = L-glutamate + AMP + diphosphate + NAD(+) + H(+) [RHEA:24384]

Sub-pathway: quinolinate from L-kynurenine
Step 1 of 3: kynurenine 3-monooxygenase (EC 1.14.13.9). Genes: KMO (A0A671SUD8)
  L-kynurenine + NADPH + O2 + H(+) = 3-hydroxy-L-kynurenine + NADP(+) + H2O [RHEA:20545]
Step 3 of 3: 3-hydroxyanthranilate 3,4-dioxygenase (EC 1.13.11.6). Genes: LOC107678607 (A0A671K2E7), LOC107699283 (A0A671MC65)
  3-hydroxyanthranilate + O2 = (2Z,4Z)-2-amino-3-carboxymuconate 6-semialdehyde [RHEA:17953]

Not placed at a step:
Other members. Genes: LOC107679728 (A0A671K4K1)
